Target: AB124611
Organism: Mus musculus (translated from human by orthology)
Identifier: A0A0B4J1G2

Regulation collected from pathway and interaction resources:
Efnb2 (Ephrin-B2) acts on AB124611 [Cellinker; PMID 32589946]
Efnb3 (Ephrin-B3) acts on AB124611 [Cellinker; PMID 32589946]